Organism: Dioscorea dumetorum
Source: MapMan bin assignment (PLAZA 5.0)

Genes assigned to this bin (3):
- DDU314G0063
- DDU102G0273
- DDU206G0003

MapMan bin: Lipid metabolism > glycerolipid biosynthesis > phosphatidylglycerol > phosphatidylglycerophosphate phosphatase (PTPMT)
Identifier: 5.2.7.4
Parent bin: Lipid metabolism > glycerolipid biosynthesis > phosphatidylglycerol
